Organism: Caulifigura coniformis. Proteins placed by automatic annotation (unreviewed entries).

Member: preQ1 synthase (EC 1.7.1.13). Genes: queF (Pan44_33480, A0A517SGP8)
  7-aminomethyl-7-carbaguanine + 2 NADP(+) = 7-cyano-7-carbaguanine + 2 NADPH + 3 H(+) [RHEA:13409]
Member: tRNA-guanosine(34) preQ1 transglycosylase (EC 2.4.2.29). Genes: tgt (Pan44_17320, A0A517SC57)
  7-aminomethyl-7-carbaguanine + guanosine(34) in tRNA = 7-aminomethyl-7-carbaguanosine(34) in tRNA + guanine [RHEA:24104]
Member: S-adenosylmethionine:tRNA ribosyltransferase-isomerase (EC 2.4.99.17). Genes: queA (Pan44_15910, A0A517SBR3)
  7-aminomethyl-7-carbaguanosine(34) in tRNA + S-adenosyl-L-methionine = epoxyqueuosine(34) in tRNA + adenine + L-methionine + 2 H(+) [RHEA:32155]

Pathway: tRNA-queuosine biosynthesis (trna modification) in Caulifigura coniformis.
